Tetrahydrofolate biosynthesis in Chromobacterium alticapitis

Class: Cofactor biosynthesis. Proteins placed by automatic annotation (unreviewed entries).

Sub-pathway: 7,8-dihydrofolate from 2-amino-4-hydroxy-6-hydroxymethyl-7,8-dihydropteridine diphosphate and 4-aminobenzoate
Step 1 of 2: dihydropteroate synthase (EC 2.5.1.15). Genes: folP (C2I19_08285, A0A2S5DHB5)
  (7,8-dihydropterin-6-yl)methyl diphosphate + 4-aminobenzoate = 7,8-dihydropteroate + diphosphate [RHEA:19949]
Step 2 of 2: tetrahydrofolate synthase (EC 6.3.2.17); dihydrofolate synthase (EC 6.3.2.12). Genes: C2I19_00150 (A0A2S5DM12)
  (6S)-5,6,7,8-tetrahydrofolyl-(gamma-L-Glu)(n) + L-glutamate + ATP = (6S)-5,6,7,8-tetrahydrofolyl-(gamma-L-Glu)(n+1) + ADP + phosphate + H(+) [RHEA:10580]
  7,8-dihydropteroate + L-glutamate + ATP = 7,8-dihydrofolate + ADP + phosphate + H(+) [RHEA:23584]
  10-formyltetrahydrofolyl-(gamma-L-Glu)(n) + L-glutamate + ATP = 10-formyltetrahydrofolyl-(gamma-L-Glu)(n+1) + ADP + phosphate + H(+) [RHEA:51904]
  (6R)-5,10-methylenetetrahydrofolyl-(gamma-L-Glu)(n) + L-glutamate + ATP = (6R)-5,10-methylenetetrahydrofolyl-(gamma-L-Glu)(n+1) + ADP + phosphate + H(+) [RHEA:51912]

Sub-pathway: 5,6,7,8-tetrahydrofolate from 7,8-dihydrofolate
Step 1 of 1: dihydrofolate reductase (EC 1.5.1.3). Genes: C2I19_09715 (A0A2S5DGF2)
  (6S)-5,6,7,8-tetrahydrofolate + NADP(+) = 7,8-dihydrofolate + NADPH + H(+) [RHEA:15009]

Not placed at a step:
Other members. Genes: folK (C2I19_13155, A0A2S5DEC3)
